Proline degradation in Aurantimonas HBX-1

Genome GCF_021391535.1 (Alphaproteobacteria); 2 of 2 orthologous groups present.

- AdhE, Succinate-semialdehyde dehydrogenase (COG1012; EC 1.2.1.16): LXB15_RS13065 (WP_233948868.1, 473 aa), LXB15_RS16205 (WP_233949424.1, 453 aa), LXB15_RS17545 (WP_233949668.1, 499 aa), LXB15_RS17990 (WP_233949745.1, 487 aa)
- PutA, Proline dehydrogenase (COG0506; EC 1.5.5.2): LXB15_RS04575 (WP_233951231.1, 1032 aa)
